(R)-mevalonate biosynthesis in Oikopleura dioica

Class: Metabolic intermediate biosynthesis. Proteins placed by automatic annotation (unreviewed entries).

Sub-pathway: (R)-mevalonate from acetyl-CoA
Step 2 of 3: hydroxymethylglutaryl-CoA synthase (EC 2.3.3.10). Genes: GSOID_T00012910001 (E4XJV4)
  acetoacetyl-CoA + acetyl-CoA + H2O = (3S)-3-hydroxy-3-methylglutaryl-CoA + CoA + H(+) [RHEA:10188]
